2-deoxy-D-ribose 1-phosphate degradation in Nesterenkonia sphaerica

Class: Carbohydrate degradation. Proteins placed by automatic annotation (unreviewed entries).

Sub-pathway: D-glyceraldehyde 3-phosphate and acetaldehyde from 2-deoxy-alpha-D-ribose 1-phosphate
Step 2 of 2: deoxyribose-phosphate aldolase (EC 4.1.2.4). Genes: deoC (FEF27_06020, A0A5R9AEA3)
  2-deoxy-D-ribose 5-phosphate = D-glyceraldehyde 3-phosphate + acetaldehyde [RHEA:12821]
